A KEGG organism pathway
Organism: Ictidomys tridecemlineatus (thirteen-lined ground squirrel) (Eukaryotes > Animals > Mammals > Rodents)
The steps and any description are KEGG's general ones. This genome's genes are matched to them by orthology.

## Reactions
UDP-alpha-D-galactose + Procollagen 5-hydroxy-L-lysine <=> UDP + 5-(D-Galactosyloxy)-L-lysine-procollagen (R03380, EC 2.4.1.50). Catalysed by collagen beta-1,O-galactosyltransferase: Colgalt2 (101964160), Colgalt1 (101969607); lysyl hydroxylase/galactosyltransferase/glucosyltransferase: Plod3 (101959530).
UDP-glucose + 5-(D-Galactosyloxy)-L-lysine-procollagen <=> UDP + 1,2-D-Glucosyl-5-D-(galactosyloxy)-L-lysine-procollagen (R04491, EC 2.4.1.66). Catalysed by lysyl hydroxylase/galactosyltransferase/glucosyltransferase: Plod3.
UDP-N-acetyl-D-galactosamine + [Protein]-L-serine <=> UDP + Tn antigen (R05907, EC 2.4.1.41). Catalysed by polypeptide N-acetylgalactosaminyltransferase: Galnt9 (101956207), Galnt10 (101957529), Galnt14 (101957599), Galnt7 (101958765), Galnt11 (101959150), Galnt16 (101962567), Galnt6 (101963996), Galnt5 (101965374), Galnt15 (101967243), Galnt13 (101967322), Galnt1 (101969471), Galnt12 (101970057), Galnt17 (101970654), Galnt2 (101971180), Galnt3 (101971538), Galntl6 (101972298), Galnt8 (101972499), Galntl5 (101976053), Galnt18 (101977834).
UDP-D-galactose + Tn antigen <=> UDP + Thomsen-Friedenreich antigen (R05908, EC 2.4.1.122). Catalysed by glycoprotein-N-acetylgalactosamine 3-beta-galactosyltransferase: C1galt1 (101971623); C1GALT1-specific chaperone 1: C1galt1c1 (101976115).
Dolichyl phosphate D-mannose + [Protein]-L-serine <=> Dolichyl phosphate + G13027 (R07620, EC 2.4.1.109). Catalysed by dolichyl-phosphate-mannose-protein mannosyltransferase: Pomt1 (101958738), Pomt2 (101965122).
UDP-D-xylose + G13051 <=> UDP + G03532 (R09290, EC 2.4.2.42). Catalysed by UDP-D-xylose:beta-D-glucoside alpha-1,3-D-xylosyltransferase: Gxylt1 (101971414), Gxylt2 (101978707).
GDP-L-fucose + [Protein]-L-serine <=> GDP + G13052 (R09295, EC 2.4.1.221). Catalysed by peptide-O-fucosyltransferase: Pofut1 (101960066), Pofut2 (101963668).
UDP-N-acetyl-D-glucosamine + G13052 <=> UDP + G13053 (R09296, EC 2.4.1.222). Catalysed by fringe: Rfng (101968352), Lfng (101968882), Mfng (101973137).
CMP-N-acetylneuraminate + G13054 <=> CMP + G05914 (R09297, EC 2.4.3.6). Catalysed by N-acetyllactosaminide alpha-2,3-sialyltransferase (sialyltransferase 6): St3gal3 (101956805).
CMP-N-acetylneuraminate + G13054 <=> CMP + G10982 (R09298, EC 2.4.3.1). Catalysed by beta-galactoside alpha-2,6-sialyltransferase (sialyltransferase 1): St6gal1 (101970563); beta-galactoside alpha-2,6-sialyltransferase (sialyltransferase 2): St6gal2 (101971664).
UDP-D-galactose + G13053 <=> UDP + G13054 (R09299, EC 2.4.1.-). Catalysed by beta-1,4-galactosyltransferase 1: B4galt1 (101960485); beta-1,4-galactosyltransferase 2: B4galt2 (101960433); beta-1,4-galactosyltransferase 3: B4galt3 (101963307), 101973221.
UDP-N-acetyl-D-glucosamine + [Protein]-L-serine <=> UDP + G12573 (R09304, EC 2.4.1.255). Catalysed by protein O-GlcNAc transferase: Ogt (101955456); EGF domain-specific O-GlcNAc transferase: Eogt (101977030).
UDP-D-glucose + [Protein]-L-serine <=> UDP + G13051 (R09315, EC 2.4.1.376). Catalysed by EGF-domain serine glucosyl/xylosyltransferase: Poglut1 (101974486).
UDP-D-glucose + G13052 <=> UDP + G10981 (R09316, EC 2.4.1.-). Catalysed by UDP-glucose:O-linked fucose beta-1,3-glucosyltransferase: B3glct (101964338).

## Other genes on the map
Pofut3 (106144657): peptide-O-fucosyltransferase [K09669; EC 2.4.1.221]
Pofut4 (101968130): peptide-O-fucosyltransferase [K11257; EC 2.4.1.221]

The pathway described above: Other types of O-glycan biosynthesis - Ictidomys tridecemlineatus (thirteen-lined ground squirrel)
KEGG pathway iti00514
Class: Metabolism > Glycan biosynthesis and metabolism

O-linked glycosylation is the attachment of monosaccharides to the hydroxyl groups of amino acids, mostly serine and threonine, and is found in eukaryotes, archaea and bacteria. O-glycans exhibit diverse types of modifications where the innermost monosaccharide is N-acetylgalactosamine (map00512), mannose in mammals (map00515), and others (this map) including N-acetylglucosamine, fucose, glucose, galactose, mannose in yeast and arabinose in plants.
